7,8-dihydroneopterin triphosphate biosynthesis in Caulobacter henricii

Class: Cofactor biosynthesis. Proteins placed by automatic annotation (unreviewed entries).

Sub-pathway: 7,8-dihydroneopterin triphosphate from GTP
Step 1 of 1: GTP cyclohydrolase I (EC 3.5.4.16). Genes: folE (AQ619_02295, A0A0P0NW99)
  GTP + H2O = 7,8-dihydroneopterin 3'-triphosphate + formate + H(+) [RHEA:17473]
